EMBL GEMs Mycobacterium aromaticivorans JS19b1 JCM 16368: Murein Recycling
Organism: Mycobacterium aromaticivorans JS19b1 JCM 16368
4 reactions and 7 genes.
The model file names no subsystems; reactions are grouped by the subsystem or pathway that their identifiers have in BiGG, VMH, KEGG or MetaCyc, so a group may be only a fragment of its pathway.

reaction | equation | compartment | EC | gene rule | PMID
ALAALAD: D-alanine-D-alanine dipeptidase | D-Alanyl-D-alanine + H2O -> 2 D-Alanine | cytosol | 3.4.13.22 | WP_036339492.1 or WP_036343610.1 or WP_051660333.1 | -
MLDEP1pp: Murein L,D-endopeptidase (murein3px3p) (periplasm) | H2O + Two disacharide linked murein units, tripeptide crosslinked tripeptide (A2pm->A2pm) (middle of chain) -> Two linked disacharide tripeptide murein units (uncrosslinked, middle of chain) | periplasm | - | WP_036341070.1 or WP_036343541.1 or WP_036349472.1 or WP_081845261.1 | -
MLTGY3pp: Murein lytic transglycosylase (murein3p3p) (periplasm) | Two linked disacharide tripeptide murein units (uncrosslinked, middle of chain) -> 2 N-Acetyl-D-glucosamine(anhydrous)N-Acetylmuramyl-tripeptide | periplasm | - | - | -
AGM3PApp: N-Acetyl-D-glucosamine(anhydrous)N-Acetylmuramyl-tripeptide amidase (periplasm) | N-Acetyl-D-glucosamine(anhydrous)N-Acetylmuramyl-tripeptide + H2O -> L-alanine-D-glutamate-meso-2,6-diaminoheptanedioate + N-Acetyl-D-glucosamine(anhydrous)N-Acetylmuramic acid | periplasm | - | - | -

Genes: WP_036339492.1, WP_036343610.1, WP_051660333.1, WP_036341070.1, WP_036343541.1, WP_036349472.1, WP_081845261.1